MapMan bin: RNA biosynthesis > organelle machinery > RNA polymerase activities > plastid-encoded RNA polymerase (PEP) complex > regulatory co-factor components > component PRIN2
Species: Oryza sativa ssp. indica
Database: MapMan bin assignment (PLAZA 5.0)
Identifier: 15.6.1.2.3.9
Parent bin: RNA biosynthesis > organelle machinery > RNA polymerase activities > plastid-encoded RNA polymerase (PEP) complex > regulatory co-factor components

Genes assigned to this bin (1):
- OsR498G0917327200.01
